Tryptophan metabolism - Manduca sexta (tobacco hornworm)
KEGG pathway msex00380
Organism: Manduca sexta (tobacco hornworm) (Eukaryotes > Animals > Insects > Lepidoptera)
Genes are placed on KEGG's reference pathway by orthology. The organism may not use every step.
Class: Metabolism > Amino acid metabolism

Tryptophan metabolism, tryptophan => kynurenine => 2-aminomuconate (module M00038, partly present)
(1) L-Tryptophan => L-Formylkynurenine. L-Tryptophan + Oxygen <=> L-Formylkynurenine (R00678, EC 1.13.11.11). Catalysed by tryptophan 2,3-dioxygenase: vermilion (115442409).
(2) L-Formylkynurenine => L-Kynurenine. L-Formylkynurenine + H2O <=> Formate + L-Kynurenine (R01959, EC 3.5.1.9). Catalysed by arylformamidase: 115451427, 115451429.
(3) L-Kynurenine => 3-Hydroxy-L-kynurenine. L-Kynurenine + Oxygen + NADPH + H+ <=> 3-Hydroxy-L-kynurenine + NADP+ + H2O (R01960, EC 1.14.13.9). Catalysed by kynurenine 3-monooxygenase: cn (115449511).
(4) 3-Hydroxy-L-kynurenine => 3-Hydroxyanthranilate. 3-Hydroxy-L-kynurenine + H2O <=> 3-Hydroxyanthranilate + L-Alanine (R02668, EC 3.7.1.3). Catalysed by kynureninase: Kynu (115446351).
(5) 3-Hydroxyanthranilate => 2-Amino-3-carboxymuconate semialdehyde. Reaction R02665. No gene is listed for this step.
(6) 2-Amino-3-carboxymuconate semialdehyde => 2-Aminomuconate semialdehyde. Reaction R04323. No gene is listed for this step.
(7) 2-Aminomuconate semialdehyde => 2-Aminomuconate. Reaction R03889. No gene is listed for this step.

Melatonin biosynthesis, animals, tryptophan => serotonin => melatonin (module M00037, partly present)
(1) L-Tryptophan => 5-Hydroxy-L-tryptophan. Tetrahydrobiopterin + L-Tryptophan + Oxygen <=> 5-Hydroxy-L-tryptophan + Dihydrobiopterin + H2O (R01814, EC 1.14.16.4). Catalysed by tryptophan 5-monooxygenase: Trhn (115446095).
(2) 5-Hydroxy-L-tryptophan => Serotonin. 5-Hydroxy-L-tryptophan <=> Serotonin + CO2 (R02701, EC 4.1.1.28). Catalysed by aromatic-L-amino-acid/L-tryptophan decarboxylase: 119191824, 115449403, 115445050, 119190321.
(3) Serotonin => N-Acetylserotonin. Reaction R02911. No gene is listed for this step.
(4) N-Acetylserotonin => Melatonin. Reaction R03130. No gene is listed for this step.

Further reactions
  L-Tryptophan => Tryptamine. L-Tryptophan <=> Tryptamine + CO2 (R00685, EC 4.1.1.105, 4.1.1.28). Catalysed by aromatic-L-amino-acid/L-tryptophan decarboxylase: 119191824, 115449403, 115445050, 119190321.
  3-Hydroxyanthranilate => Cinnavalininate. 2 3-Hydroxyanthranilate + 4 Oxygen <=> Cinnavalininate + 2 Superoxide + 2 Hydrogen peroxide + 2 H+ (R02670, EC 1.11.1.6). Catalysed by catalase: 115440356, 115440357, 115451275, 115451278, Cat (115441151), 115440349.
  Indole-3-acetaldehyde => Indole-3-acetate. Indole-3-acetaldehyde + NAD+ + H2O <=> Indole-3-acetate + NADH + H+ (R02678, EC 1.2.1.3). Catalysed by aldehyde dehydrogenase (NAD+): Aldh (115451173), 115443907, 115443909, 115449568; aldehyde dehydrogenase family 7 member A1: 119191946, Aldh7A1 (115442380).
  L-Formylkynurenine => Formylanthranilate. L-Formylkynurenine + H2O <=> Formylanthranilate + L-Alanine (R03936, EC 3.7.1.3). Catalysed by kynureninase: Kynu.
  Formylanthranilate => Anthranilate. Formylanthranilate + H2O <=> Formate + Anthranilate (R00988, EC 3.5.1.9). Catalysed by arylformamidase: 115451427, 115451429.
  L-Kynurenine => Anthranilate. L-Kynurenine + H2O <=> Anthranilate + L-Alanine (R00987, EC 3.7.1.3). Catalysed by kynureninase: Kynu.
  L-Kynurenine => 4-(2-Aminophenyl)-2,4-dioxobutanoate. L-Kynurenine + 2-Oxoglutarate <=> 4-(2-Aminophenyl)-2,4-dioxobutanoate + L-Glutamate (R01956, EC 2.6.1.7). Catalysed by kynurenine---oxoglutarate transaminase / cysteine-S-conjugate beta-lyase / glutamine---phenylpyruvate transaminase: Kyat (115443331).
  3-Hydroxy-L-kynurenine => 4-(2-Amino-3-hydroxyphenyl)-2,4-dioxobutanoate. 3-Hydroxy-L-kynurenine + 2-Oxoglutarate <=> 4-(2-Amino-3-hydroxyphenyl)-2,4-dioxobutanoate + L-Glutamate (R04171, EC 2.6.1.7). Catalysed by kynurenine---oxoglutarate transaminase / cysteine-S-conjugate beta-lyase / glutamine---phenylpyruvate transaminase: Kyat.
  3-Hydroxykynurenamine => 4,8-Dihydroxyquinoline. 3-Hydroxykynurenamine + Oxygen <=> 4,8-Dihydroxyquinoline + Ammonia + Hydrogen peroxide (R04907, EC 1.4.3.4). Catalysed by monoamine oxidase: shps (115448572).
  2-Oxoadipate => Glutaryl-CoA. 2-Oxoadipate + CoA + NAD+ <=> Glutaryl-CoA + CO2 + NADH + H+ (R01933, EC 1.2.1.-). Catalysed by dihydrolipoyl dehydrogenase: DLDH (115441058); 2-oxoglutarate dehydrogenase E2 component (dihydrolipoamide succinyltransferase): 115450402, 115451909, 119189140; 2-oxoadipate dehydrogenase E1 component: 115440187.
  Glutaryl-CoA => Crotonoyl-CoA. Glutaryl-CoA + Electron-transferring flavoprotein <=> Crotonoyl-CoA + Reduced electron-transferring flavoprotein + CO2 (R02488, EC 1.3.8.6). Catalysed by glutaryl-CoA dehydrogenase: 115456122.
  Crotonoyl-CoA => (S)-3-Hydroxybutanoyl-CoA. (S)-3-Hydroxybutanoyl-CoA <=> Crotonoyl-CoA + H2O (R03026, EC 4.2.1.17). Catalysed by enoyl-CoA hydratase: Echs1 (115452893); enoyl-CoA hydratase / long-chain 3-hydroxyacyl-CoA dehydrogenase: Mtpalpha (115449399).
  (S)-3-Hydroxybutanoyl-CoA => Acetoacetyl-CoA. (S)-3-Hydroxybutanoyl-CoA + NAD+ <=> Acetoacetyl-CoA + NADH + H+ (R01975, EC 1.1.1.35). Catalysed by 3-hydroxyacyl-CoA dehydrogenase: 3HCD (115444201), 115444176.
  Acetoacetyl-CoA => Acetyl-CoA. 2 Acetyl-CoA <=> CoA + Acetoacetyl-CoA (R00238, EC 2.3.1.9). Catalysed by acetyl-CoA C-acetyltransferase: Acat1 (115441760).
  5-Hydroxy-N-formylkynurenine => 5-Hydroxykynurenine. 5-Hydroxy-N-formylkynurenine + H2O <=> 5-Hydroxykynurenine + Formate (R04911, EC 3.5.1.9). Catalysed by arylformamidase: 115451427, 115451429.
  5-Hydroxykynurenine => 5-Hydroxykynurenamine. 5-Hydroxykynurenamine + CO2 <=> 5-Hydroxykynurenine (R04909, EC 4.1.1.28). Catalysed by aromatic-L-amino-acid/L-tryptophan decarboxylase: 119191824, 115449403, 115445050, 119190321.
  5-Hydroxykynurenamine => 4,6-Dihydroxyquinoline. 5-Hydroxykynurenamine + H2O + Oxygen <=> 4,6-Dihydroxyquinoline + Ammonia + Hydrogen peroxide + H2O (R04908, EC 1.4.3.4). Catalysed by monoamine oxidase: shps.
  Serotonin => 5-Hydroxyindoleacetaldehyde. Serotonin + H2O + Oxygen <=> 5-Hydroxyindoleacetaldehyde + Ammonia + Hydrogen peroxide (R02908, EC 1.4.3.4). Catalysed by monoamine oxidase: shps.
  5-Hydroxyindoleacetaldehyde => 5-Hydroxyindoleacetate. 5-Hydroxyindoleacetaldehyde + NAD+ + H2O <=> 5-Hydroxyindoleacetate + H+ + NADH (R04903, EC 1.2.1.3). Catalysed by aldehyde dehydrogenase (NAD+): Aldh, 115443907, 115443909, 115449568; aldehyde dehydrogenase family 7 member A1: 119191946, Aldh7A1.
  Tryptamine => Indole-3-acetaldehyde. Tryptamine + H2O + Oxygen <=> Indole-3-acetaldehyde + Ammonia + Hydrogen peroxide (R02173, EC 1.4.3.4). Catalysed by monoamine oxidase: shps.
